Pseudomonas sp. MS646

Carbohydrate-active enzymes of this genome, by CAZy family (locus or protein name [GenBank protein]).
Taxonomy ID: 3118751
Lineage: cellular organisms; Bacteria; Pseudomonadati; Pseudomonadota; Gammaproteobacteria; Pseudomonadales; Pseudomonadaceae; Pseudomonas; unclassified Pseudomonas
Glycoside Hydrolases (GH) in 29 proteins; GlycosylTransferases (GT) in 56 proteins; Polysaccharide Lyases (PL) in 4 proteins; Carbohydrate Esterases (CE) in 3 proteins; Auxiliary Activitys (AA) in 1 proteins; Carbohydrate-Binding Modules (CBM) in 10 proteins

GH3 (2): V3H56_06775 (BglX) [WWA04289.1]; V3H56_18045 (NagZ) [WWA05729.1]
GH13 (3): V3H56_17270 [WWA01037.1]; V3H56_17265 (TreS) [WWA01036.1]; V3H56_12840 [WWA05439.1]
GH15 (1): V3H56_18430 [WWA01258.1]
GH19 (2): V3H56_05870 [WWA04115.1]; V3H56_05690 [WWA04084.1]
GH23 (5): V3H56_26025 [WWA02688.1]; V3H56_18110 [WWA01195.1]; V3H56_08895 [WWA04688.1]; V3H56_05160 (MltF) [WWA03982.1]; V3H56_08305 [WWA04574.1]
GH23+CBM50+CBM50 (1): V3H56_15400 [WWA00676.1]
GH33 (1): V3H56_10515 [WWA04990.1]
GH37 (1): V3H56_11020 (TreA) [WWA05090.1]
GH73 (1): V3H56_07655 (FlgJ) [WWA04452.1]
GH77 (1): V3H56_12845 (MalQ) [WWA05440.1]
GH102 (1): V3H56_25440 [WWA02574.1]
GH103 (2): V3H56_23840 [WWA02274.1]; V3H56_23880 (MltB) [WWA02282.1]
GH186 (2): V3H56_01845 [WWA03360.1]; V3H56_21890 [WWA01905.1]
GHnc (2): V3H56_19115 (MltG) [WWA01384.1]; V3H56_23875 [WWA02281.1]
GT2 (12): V3H56_01850 (MdoH) [WWA03361.1]; V3H56_13045 [WWA05479.1]; V3H56_08175 [WWA04550.1]; V3H56_07070 [WWA04342.1]; V3H56_18710 [WWA01309.1]; V3H56_09450 [WWA04784.1]; V3H56_04985 (Alg8) [WWA05650.1]; V3H56_18755 [WWA01316.1]; V3H56_09445 [WWA04783.1]; V3H56_00655 (PgaC) [WWA03132.1]; V3H56_02235 [WWA03436.1]; V3H56_22465 [WWA02015.1]
GT2+GT2 (1): V3H56_07675 [WWA04455.1]
GT2+GT2+GTnc (1): V3H56_07670 [WWA05670.1]
GT2+GT4 (1): V3H56_07605 [WWA04443.1]
GT4 (15): V3H56_23590 [WWA02224.1]; V3H56_09460 [WWA04786.1]; V3H56_21350 [WWA01802.1]; V3H56_27535 [WWA02978.1]; V3H56_02440 [WWA03475.1]; V3H56_04415 [WWA03842.1]; V3H56_23595 [WWA02225.1]; V3H56_02410 [WWA03469.1]; V3H56_27495 [WWA02970.1]; V3H56_02465 [WWA03479.1]; V3H56_27490 [WWA02969.1]; V3H56_27530 [WWA02977.1]; V3H56_23620 [WWA02230.1]; V3H56_27525 [WWA02976.1]; V3H56_23605 [WWA02227.1]
GT4+GT2 (1): V3H56_18745 [WWA01314.1]
GT5 (1): V3H56_12855 (GlgA) [WWA05442.1]
GT9 (2): V3H56_02405 (WaaC) [WWA03468.1]; V3H56_02400 (WaaF) [WWA03467.1]
GT19 (1): V3H56_21505 (LpxB) [WWA01832.1]
GT28 (1): V3H56_04835 (MurG) [WWA03920.1]
GT30 (1): V3H56_02525 (WaaA) [WWA03491.1]
GT35 (1): V3H56_01730 [WWA03340.1]
GT44 (1): V3H56_03095 [WWA03599.1]
GT51 (3): V3H56_01995 [WWA03390.1]; V3H56_22965 (MrcB) [WWA02107.1]; V3H56_25720 (MtgA) [WWA02629.1]
GT104 (1): V3H56_08395 (EarP) [WWA04592.1]
GT119 (2): V3H56_23885 (RodA) [WWA05758.1]; V3H56_04830 (FtsW) [WWA05648.1]
GT121 (2): V3H56_02475 [WWA03481.1]; V3H56_09455 [WWA04785.1]
GT130 (1): V3H56_08180 [WWA04551.1]
GTnc (3): V3H56_02455 [WWA03478.1]; V3H56_18785 [WWA01322.1]; V3H56_14440 [WWA00491.1]
GTnc+GT2 (1): V3H56_18720 [WWA01311.1]
PL5 (1): V3H56_04955 [WWA03944.1]
PL7 (3): V3H56_25380 [WWA02562.1]; V3H56_10110 [WWA04911.1]; V3H56_25375 [WWA02561.1]
CE4 (1): V3H56_19800 (PuuE) [WWA01514.1]
CE4+GH153 (1): V3H56_00650 (PgaB) [WWA03131.1]
CE11 (1): V3H56_04865 (LpxC) [WWA03926.1]
AA10+CBM73 (1): V3H56_02055 (GbpA) [WWA03402.1]
CBM48+GH13 (3): V3H56_12830 (GlgX) [WWA05437.1]; V3H56_17260 (GlgB) [WWA01035.1]; V3H56_12850 (TreZ) [WWA05441.1]
CBM50 (5): V3H56_05465 [WWA04040.1]; V3H56_11130 [WWA05112.1]; V3H56_01350 (LysM) [WWA03267.1]; V3H56_00190 [WWA03048.1]; V3H56_02675 [WWA03519.1]